Photosynthesis > photophosphorylation > photosystem II > photosynthetic acclimation
Chara braunii, MapMan bin assignment (PLAZA 5.0)

Identifier: 1.1.1.5
Parent bin: Photosynthesis > photophosphorylation > photosystem II
Child terms with annotated genes: Photosynthesis > photophosphorylation > photosystem II > photosynthetic acclimation > regulatory phosphorylation (3); Photosynthesis > photophosphorylation > photosystem II > photosynthetic acclimation > regulatory acetylation (1); Photosynthesis > photophosphorylation > photosystem II > photosynthetic acclimation > non-photochemical quenching (NPQ) (9); Photosynthesis > photophosphorylation > photosystem II > photosynthetic acclimation > thylakoid grana stacking (4); Photosynthesis > photophosphorylation > photosystem II > photosynthetic acclimation > acclimation factor activities (2)

Photosynthesis > photophosphorylation > photosystem II > photosynthetic acclimation > regulatory phosphorylation (3):
CBR_g8256 CBR_g29842 CBR_g16874

Photosynthesis > photophosphorylation > photosystem II > photosynthetic acclimation > regulatory acetylation (1):
CBR_g38036

Photosynthesis > photophosphorylation > photosystem II > photosynthetic acclimation > non-photochemical quenching (NPQ) (9):
CBR_g11898 CBR_g26291 CBR_g40031 CBR_g2783 CBR_g29877 CBR_g84827 CBR_g3452 CBR_g38554 CBR_g57971

Photosynthesis > photophosphorylation > photosystem II > photosynthetic acclimation > thylakoid grana stacking (4):
CBR_g3554, CBR_g3552, CBR_g48703, CBR_g49885

Photosynthesis > photophosphorylation > photosystem II > photosynthetic acclimation > acclimation factor activities (2):
CBR_g44937, CBR_g770
